# O-Antigen nucleotide sugar biosynthesis - Candidatus Vallotiella adelgis
KEGG pathway vcv00541
Organism: Candidatus Vallotiella adelgis (Prokaryotes > Bacteria > Betaproteobacteria > Vallotiella)
Projected from a reference pathway through KEGG orthologs, so not all of it need apply to this organism.
Class: Metabolism > Glycan biosynthesis and metabolism

[dTDP-L-Rha biosynthesis, Glc-1P => dTDP-L-Rha (module M00793, complete in this genome)]
Step 1: D-Glucose 1-phosphate => dTDP-glucose. dTTP + D-Glucose 1-phosphate <=> Diphosphate + dTDP-glucose (R02328, EC 2.7.7.24). Catalysed by glucose-1-phosphate thymidylyltransferase: rfbA (GJV44_00724).
Step 2: dTDP-glucose => dTDP-4-oxo-6-deoxy-D-glucose. dTDP-glucose <=> dTDP-4-oxo-6-deoxy-D-glucose + H2O (R06513, EC 4.2.1.46). Catalysed by dTDP-glucose 4,6-dehydratase: rfbB (GJV44_00725).
Step 3: dTDP-4-oxo-6-deoxy-D-glucose <=> dTDP-4-dehydro-beta-L-rhamnose (R06514, EC 5.1.3.13). Catalysed by dTDP-4-dehydrorhamnose 3,5-epimerase: rmlC (GJV44_00723).
Step 4: dTDP-4-dehydro-beta-L-rhamnose => dTDP-L-rhamnose. dTDP-L-rhamnose + NADP+ <=> dTDP-4-dehydro-beta-L-rhamnose + NADPH + H+ (R02777, EC 1.1.1.133). Catalysed by dTDP-4-dehydrorhamnose reductase: rmlD (GJV44_00722).

[Further reactions]
  UDP-glucose => UDP-glucuronate. UDP-glucose + H2O + 2 NAD+ <=> UDP-glucuronate + 2 NADH + 2 H+ (R00286, EC 1.1.1.22). Catalysed by UDPglucose 6-dehydrogenase: rkpK (GJV44_00308).
  CDP-4-dehydro-6-deoxy-D-glucose => CDP-4-dehydro-3,6-dideoxy-D-glucose. CDP-4-dehydro-3,6-dideoxy-D-glucose + NAD+ + H2O <=> CDP-4-dehydro-6-deoxy-D-glucose + NADH + H+ (R03391, EC 1.17.1.1). Catalysed by CDP-4-dehydro-6-deoxyglucose reductase, E3: ascD (GJV44_00363).
  CDP-4-dehydro-6-deoxy-D-glucose => CDP-4-dehydro-3,6-dideoxy-D-glucose. CDP-4-dehydro-3,6-dideoxy-D-glucose + NADP+ + H2O <=> CDP-4-dehydro-6-deoxy-D-glucose + NADPH + H+ (R03392, EC 1.17.1.1). Catalysed by CDP-4-dehydro-6-deoxyglucose reductase, E3: ascD.
  D-Glucose 1-phosphate <=> UDP-glucose. UTP + D-Glucose 1-phosphate <=> Diphosphate + UDP-glucose (R00289, EC 2.7.7.9). Catalysed by UTP--glucose-1-phosphate uridylyltransferase: gtaB (GJV44_00235).
  N-Acetyl-alpha-D-glucosamine 1-phosphate => UDP-N-acetyl-alpha-D-glucosamine. UTP + N-Acetyl-alpha-D-glucosamine 1-phosphate <=> Diphosphate + UDP-N-acetyl-alpha-D-glucosamine (R00416, EC 2.7.7.23). Catalysed by bifunctional UDP-N-acetylglucosamine pyrophosphorylase / glucosamine-1-phosphate N-acetyltransferase: glmU (GJV44_00033).

[Other genes on the map]
  lnpD (GJV44_00716): UDP-glucose 4-epimerase [K01784; EC 5.1.3.2]
  rfbD (GJV44_00256): UDP-galactopyranose mutase [K01854; EC 5.4.99.9]

[Modules complete in this genome]
  CMP-KDO biosynthesis, ribulose-5P => CMP-KDO (M00063)
  dTDP-L-Rha biosynthesis, Glc-1P => dTDP-L-Rha (M00793)
